chlorophyll a degradation I

Organism: Prunus avium
Source: SweetcherryCyc enzyme list, placed on PMN pathways by enzyme name (computationally predicted pathway/genome database)

Identifier: PWY-5098
Pathway class: Chlorophyll a Degradation
Evidence in the reference record: computational

Summary (from the reference record of this pathway):
General Information: Chlorophyll degradation, corresponding to the loss of green color, is an integral part of leaf senescence and fruit ripening [PMID 16113212, 15012204, 10767575, 12675736]. Chlorophyll degradation occurs in plastids and is divided into early steps which are common to all plants and lead to the production of a colourless, blue-fluorescing intermediate (primary fluorescent chlorophyll catabolite or pFCC) via the formation of a red chlorophyll catabolite (RCC). The final steps of chlorophyll catabolism are species-specific and involve a diversity of modifications of pFCC before the catabolites are finally stored in the vacuole in the form of NCCs [PMID 15012204, 16448336]. NCCs share a common tetrapyrrolic skeleton with an oxygenolytically opened porphyrin macrocycle, with peripheral, species-specific modification at several side chains within different NCCs. The final conversion of modified FCCs to NCCs is a non-enzymatic reaction catalyzed by the acidic vacuolar pH. Enzymatic steps: One of the first step of chlorophyll degradation is dephytylation, or removal of the phytol moiety of the compound. A substantial portion of this phytol remains esterified with fatty acids and with acetic acid, whilst the rest is photooxidatively converted into various isoprenoid compounds. This step is catalyzed by chlorophyllases which have been described in several plants species (for review see [PMID 16448336]) and acts primarily on chlorophyll a. The second enzyme of the pathway, Mg dechelatase, remains elusive. This enzyme catalyzes the release of Mg2+ from chlorophyllide a in exchange from two protons to form pheophorbide a. Since the purification of the protein has been unsuccessful and has led to the detection of a low-molecular-weight compound rather than a protein, the removal of Mg2+ from chlorophyllide a has been postulated to be performed by a 'Mg-dechelating substance', or MCS. It is uncertain whether MCS represents an active cofactor of Mg-dechelatase. The structure of either Mg-dechelatase or MCS remains to be determined [PMID 16448336]. The next two steps are decisive in the loss of green colour. The ring-opening of, and production of the first identifiable colourless product pFCC from pheophorbide a requires two proteins from gerontoplasts membranes and stroma. Opening of the ring through oxygenolysis of pheophorbide a is catalyzed by the membrane-localized, nonheme iron-containing monooxygenase, pheophorbide a oxygenase (PaO) which yields red bilin RCC. This compound is channeled to RCCR which further reduces it to form pFCC. Both enzymes use reduced ferredoxin as immediate electron donor[PMID 15012204].

Reaction steps:
1. chlorophyll a + H2O => H+ + chlorophyllide a + phytol (EC 3.1.1.14; RXN-7738)
   enzyme: Chlorophyllase, encoded by PAV_SC0000983.1_G580.1.MK, PAV_SC0001539.1_G050.1.MK
2. chlorophyllide a + 2 H+ => pheophorbide a + Mg2+ (EC 4.99.1.10; RXN-7739)
   enzyme: magnesium dechelatase, encoded by PAV_SC0001001.1_G030.1.MK, PAV_SC0001601.1_G050.1.MK, PAV_CO4067281.1_G010.1.MK
3. pheophorbide a + dioxygen + 2 reduced ferredoxin [iron-sulfur] cluster + 2 H+ => epoxypheophorbide a + H2O + 2 oxidized ferredoxin [iron-sulfur] cluster (RXN-17252)
   enzyme: pheophorbide a oxygenase, encoded by PAV_SC0000890.1_G010.1.MK, PAV_SC0000890.1_G020.1.MK, PAV_SC0000467.1_G820.1.MK
4. epoxypheophorbide a + H2O => red chlorophyll catabolite (RXN-17253; spontaneous)
5. red chlorophyll catabolite + 2 reduced ferredoxin [iron-sulfur] cluster + 2 H+ => primary fluorescent chlorophyll catabolite + 2 oxidized ferredoxin [iron-sulfur] cluster (EC 1.3.7.12; RXN-7741)
   enzyme: red chlorophyll catabolite reductase, encoded by PAV_SC0000071.1_G710.1.MK
6. pheophorbide a + H2O + H+ => pyropheophorbide a + methanol + CO2 (EC 3.1.1.82; 3.1.1.82-RXN)
   no enzyme is linked to this step in the database
   follows step 2

Genes (9): PAV_SC0000983.1_G580.1.MK, PAV_SC0001539.1_G050.1.MK, PAV_SC0001001.1_G030.1.MK, PAV_SC0001601.1_G050.1.MK, PAV_CO4067281.1_G010.1.MK, PAV_SC0000890.1_G010.1.MK, PAV_SC0000890.1_G020.1.MK, PAV_SC0000467.1_G820.1.MK, ACD2
